PCGF1: predicted functional interactions
Reactome functional interaction network. Organism: Homo sapiens.

- PCGF1 has a predicted functional interaction (classifier score) with ARID1B (0.89), BCOR (0.89), BCORL1 (0.92), BMI1 (0.91), CBX2 (0.94), CBX3 (0.91), CBX4 (0.94), CBX6 (0.96), CBX7 (0.89), CBX8 (0.96), CCAR1 (0.94), E2F6 (0.92), EED (0.94), ERG (0.91), EZH2 (0.89), GATA1 (0.89), ING4 (0.90), KDM2A (0.96), KDM2B (0.98), KDM5B (0.88), KLF16 (0.91), KLF8 (0.91), L3MBTL2 (0.95), MGA (0.91), PCGF2 (0.95), PCGF6 (0.92), PHC1 (0.92), RING1 (0.97), RNF2 (0.99), RYBP (0.98), SCMH1 (0.92), SCML2 (0.90), SMARCC2 (0.89), SMYD2 (0.88), TLX1 (0.89), TLX3 (0.89), YAF2 (0.89), ZNF14 (0.89).